# Phosphotransferase system (PTS) - Pseudomonas oryzihabitans PRS08-11306
KEGG pathway ppsl02060
Organism: Pseudomonas oryzihabitans PRS08-11306 (Prokaryotes > Bacteria > other Gammaproteobacteria > Pseudomonas)
Genes are placed on KEGG's reference pathway by orthology. The organism may not use every step.
Class: Environmental Information Processing > Membrane transport

Interactions and regulation (reference wiring, genes placed by orthology)
- BJP27_08695 [fruB] activates BJP27_08685 [fruA] by phosphorylation.
- BJP27_08690 [fruK] is linked to beta-D-Fructose 1,6-bisphosphate (relation type not given).
- BJP27_17585 [ptsP] activates BJP27_20725 [ptsO] by phosphorylation.
- BJP27_20725 [ptsO] activates BJP27_20735 [ptsN] by phosphorylation.
- Nitrogen is linked to BJP27_20735 [ptsN] (relation type not given).

Genes
- BJP27_08695: phosphoenolpyruvate--protein phosphotransferase [K23993; EC 2.7.3.9, 2.7.1.202]
- BJP27_08685: PTS fructose transporter subunit IIBC [K02770; EC 2.7.1.202]
- BJP27_08690: 1-phosphofructokinase [K00882; EC 2.7.1.56]
- BJP27_17585: phosphoenolpyruvate--protein phosphotransferase [K08484; EC 2.7.3.9]
- BJP27_20725: phosphocarrier protein HPr [K08485]
- BJP27_20735: PTS IIA-like nitrogen-regulatory protein PtsN [K02806; EC 2.7.1.-]
